# Amino acid metabolism > serine group amino acid biosynthesis > non-photorespiratory serine

Organism: Beta vulgaris subsp. vulgaris
Source: MapMan bin assignment (MapMan store resource 534)

Amino acid metabolism > serine group amino acid biosynthesis > non-photorespiratory serine > phosphoglycerate dehydrogenase (2):
bv8_189000_week, bv9_223980_zpjn

Amino acid metabolism > serine group amino acid biosynthesis > non-photorespiratory serine > phosphoserine aminotransferase (1):
bv6_130780_fgfx

Amino acid metabolism > serine group amino acid biosynthesis > non-photorespiratory serine > phosphoserine phosphatase (2):
- bv8_194390_cnkz
- bv5_109200_tiia

Identifier: 4.4.1
Parent bin: Amino acid metabolism > serine group amino acid biosynthesis
Child terms with annotated genes: Amino acid metabolism > serine group amino acid biosynthesis > non-photorespiratory serine > phosphoglycerate dehydrogenase (2); Amino acid metabolism > serine group amino acid biosynthesis > non-photorespiratory serine > phosphoserine aminotransferase (1); Amino acid metabolism > serine group amino acid biosynthesis > non-photorespiratory serine > phosphoserine phosphatase (2)
